EMBL GEMs Dyadobacter tibetensis Y620 1: Cysteine Metabolism
Organism: Dyadobacter tibetensis Y620 1
13 reactions and 20 genes.
The model file names no subsystems; reactions are grouped by the subsystem or pathway that their identifiers have in BiGG, VMH, KEGG or MetaCyc, so a group may be only a fragment of its pathway.

1. Alanyl aminopeptidase (cys-gly), EC 3.4.13.18
   Cys-Gly + H2O => L-Cysteine + Glycine  (cytosol)
   Genes: WP_025762031.1 or WP_025762400.1 or WP_025762532.1

2. Cysteine Desulfhydrase, EC 4.4.1.8
   L-Cysteine + H2O => Hydrogen sulfide + Ammonium + Pyruvate  (cytosol)
   Genes: WP_025762337.1 or WP_025762639.1

3. Cysteine synthase, EC 2.5.1.65
   O-Acetyl-L-serine + Hydrogen sulfide => Acetate + L-Cysteine + H+  (cytosol)
   Genes: WP_025761572.1 or WP_025761971.1 or WP_025763068.1

4. Cysteine desulfurase
   L-Cysteine => L-Alanine + Sulfur  (cytosol)
   Genes: WP_025762400.1

5. Cysteine transaminase, EC 2.6.1.3
   2-Oxoglutarate + L-Cysteine <=> L-Glutamate + Mercaptopyruvate  (cytosol)
   Genes: WP_025764661.1

6. Sulfate adenyltransferase, EC 2.7.7.4
   ATP + GTP + H2O + Sulfate => Adenosine 5'-phosphosulfate + GDP + Phosphate + Diphosphate  (cytosol)
   Genes: WP_025762907.1 or (WP_025762339.1 and WP_025762340.1)

7. Adenylyl-sulfate kinase, EC 2.7.1.25
   Adenosine 5'-phosphosulfate + ATP => ADP + H+ + 3'-Phosphoadenylyl sulfate  (cytosol)
   Genes: WP_025761921.1 or (WP_025762339.1 and WP_025762340.1)

8. Phosphoadenylyl-sulfate reductase (thioredoxin), EC 1.8.4.8
   3'-Phosphoadenylyl sulfate + Reduced thioredoxin => 2 H+ + Adenosine 3',5'-bisphosphate + Sulfite + Oxidized thioredoxin  (cytosol)
   Genes: WP_025761700.1 or WP_025764347.1

9. 3',5'-bisphosphate nucleotidase, EC 3.1.3.7
   H2O + Adenosine 3',5'-bisphosphate => AMP + Phosphate  (cytosol)
   Genes: WP_025761664.1 or WP_044199416.1

10. Sulfite reductase  NADPH2, EC 1.8.1.2
   5 H+ + 3 NADPH + Sulfite => 3 H2O + Hydrogen sulfide + 3 NADP+  (cytosol)
   Genes: WP_025763303.1

11. Serine O-acetyltransferase, EC 2.3.1.30
   Acetyl-CoA + L-Serine <=> O-Acetyl-L-serine + CoA  (cytosol)
   Genes: WP_025761337.1 or WP_025762805.1

12. O-acetyl-L-serine sulfhydrylase, EC 2.5.1.47
   O-Acetyl-L-serine + Thiosulfate => Acetate + S-Sulfo-L-cysteine  (cytosol)
   Genes: WP_025763068.1

13. S-sulfo-L-cysteine sulfite lyase
   2 Reduced glutathione + S-Sulfo-L-cysteine => L-Cysteine + Oxidized glutathione + H+ + Sulfite  (cytosol)

Genes: WP_025761921.1, WP_025762339.1, WP_025762340.1, WP_025762031.1, WP_025762400.1, WP_025762532.1, WP_025761664.1, WP_044199416.1, WP_025762337.1, WP_025762639.1, WP_025761572.1, WP_025761971.1, WP_025763068.1, WP_025764661.1, WP_025761700.1, WP_025764347.1, WP_025762907.1, WP_025761337.1, WP_025762805.1, WP_025763303.1